A KEGG organism pathway
Organism: Acidisarcina polymorpha (Prokaryotes > Bacteria > Acidobacteriota > Acidisarcina)
The steps and any description are KEGG's general ones. This genome's genes are matched to them by orthology.

Reactions
- L-Tyrosine <=> 3-(4-Hydroxyphenyl)pyruvate. L-Tyrosine + 2-Oxoglutarate <=> 3-(4-Hydroxyphenyl)pyruvate + L-Glutamate (R00734, EC 2.6.1.1, 2.6.1.9). Catalysed by aspartate aminotransferase: ACPOL_6121, ACPOL_1072; histidinol-phosphate aminotransferase: ACPOL_6128, ACPOL_3940.
- Prephenate => 3-(4-Hydroxyphenyl)pyruvate. Prephenate + NAD+ <=> 3-(4-Hydroxyphenyl)pyruvate + CO2 + NADH + H+ (R01728, EC 1.3.1.12). Catalysed by prephenate dehydrogenase: ACPOL_2012.

The pathway described above: Novobiocin biosynthesis - Acidisarcina polymorpha
KEGG pathway abas00401
Class: Metabolism > Biosynthesis of other secondary metabolites
